One subsystem of 1577792.3 (emmamglass/ProbioticsAndWomensHealth), a genome-scale metabolic model of Terrisporobacter othiniensis: 21 reactions and 31 genes.
The model file names no subsystems; reactions are grouped by the subsystem or pathway that their identifiers have in BiGG, VMH, KEGG or MetaCyc, so a group may be only a fragment of its pathway.
The model names genes by KEGG entries, such as bths:CNY62_10910. These are probably homologs, not this organism's own genes.

1. Glycerophosphodiester phosphodiesterase (Glycerophosphoethanolamine), EC 3.1.4.2, 3.1.4.46
   Glycerophosphoethanolamine + H2O -> Glycerol-3-phosphate + Aminoethanol + H+  (cytosol)
   Genes: bths:CNY62_10910 or roc:HF520_10280 or cdc:CD196_1271 or cchv:BTM20_11215 or cdf:CD630_16660

2. RXN-6841, EC 1.1.5.3, 1.1.99.5
   FAD + Glycerol-3-phosphate <-> Glycerone-phosphate + FADH2  (cytosol)
   Genes: carg:RSJ17_11945 or psor:RSJ16_08115 or psor:RSJ16_05515

3. 1.1.1.8-RXN, EC 1.1.1.94
   NAD + Glycerol-3-phosphate <-> NADH + H+ + Glycerone-phosphate  (cytosol)
   Genes: fpei:C4N17_08295 or roc:HF520_09960

4. Glycerol-3-Phosphate Dehydrogenase (Nad(P)+)-(Nadp), EC 1.1.1.94
   NADP + Glycerol-3-phosphate <-> NADPH + H+ + Glycerone-phosphate  (cytosol)
   Genes: fpei:C4N17_08295 or roc:HF520_09960

5. CTP:sn-glycerol-3-phosphate cytidylyltransferase, EC 2.7.7.39
   CTP + Glycerol-3-phosphate <-> CDPglycerol + PPi  (cytosol)
   Genes: esr:ES1_01600

6. Phosphatidylglycerol cholinephosphohydrolase, EC 3.1.4.3
   Phosphatidylglycerol + H2O <-> H+ + Glycerol-3-phosphate + 1,2-Diacyl-sn-glycerol  (cytosol)
   Genes: psor:RSJ16_15550

7. CDPdiacylglycerol:sn-glycerol-3-phosphate 3-phosphatidyltransferase, EC 2.7.8.5
   Glycerol-3-phosphate + CDP-diacylglycerol <-> Phosphatidylglycerophosphate + CMP + H+  (cytosol)
   Genes: roc:HF520_08805

8. Phosphatidylglycerophosphate phosphohydrolase, EC 3.1.3.27
   H2O + Phosphatidylglycerophosphate <-> Phosphate + Phosphatidylglycerol  (cytosol)
   Genes: cbut:ATN24_00355

9. cardiolipin synthase, EC 2.7.8.-
   2 Phosphatidylglycerol <-> Glycerol + Cardiolipin  (cytosol)
   Genes: xph:XppCFBP6546_13635 or roc:HF520_12295 or csep:CP523_07045 or cpe:CPE0754 or caba:SBC2_45820 or tsg:HLK68_02260 or anr:Ana3638_18280

10. Cdp-Diacylglycerol:Phosphatidylglycerol 3-Phosphatidyltransferase, EC 2.7.8.-
   CDP-diacylglycerol + Phosphatidylglycerol <-> Cardiolipin + CMP + H+  (cytosol)
   Genes: bpro:PMF13cell1_05160

11. Phosphatidylethanolamine Ethanolaminephosphohydrolase, EC 3.1.4.3
   H2O + Phosphatidylethanolamine <-> Phosphoethanolamine + H+ + 1,2-Diacyl-sn-glycerol  (cytosol)
   Genes: psor:RSJ16_15550

12. Phosphatidylethanolamine phosphatidohydrolase, EC 3.1.4.4
   H2O + Phosphatidylethanolamine <-> H+ + Aminoethanol + 1,2-diacyl-sn-glycerol 3-phosphate  (cytosol)
   Genes: pla:Plav_1139 or tee:Tel_01060 or anc:GBB76_04050

13. CTP:phosphatidate cytidyltransferase, EC 2.7.7.41
   CTP + 1,2-diacyl-sn-glycerol 3-phosphate <-> CDP-diacylglycerol + PPi  (cytosol)
   Genes: cdf:CD630_21350

14. Phosphatidylcholine phosphatidohydrolase, EC 3.1.4.4
   H2O + Lecithin <-> H+ + Choline + 1,2-diacyl-sn-glycerol 3-phosphate  (cytosol)
   Genes: pla:Plav_1139 or tee:Tel_01060 or anc:GBB76_04050

15. Sn-Glycero-3-Phosphocholine Glycerophosphohydrolase, EC 3.1.4.2, 3.1.4.46
   Glycerophosphocholine + H2O -> Choline + H+ + Glycerol-3-phosphate  (cytosol)
   Genes: bths:CNY62_10910 or roc:HF520_10280 or cdc:CD196_1271 or cchv:BTM20_11215 or cdf:CD630_16660

16. Phsophatidyl-L-serine carboxy-lyase, EC 4.1.1.65
   ps_BS + H+ <-> Phosphatidylethanolamine + CO2  (cytosol)
   Genes: lbi:LEPBI_I2554 or lwl:FHG68_12300 or lil:LA_2616 or lbl:LBL_1850

17. Phosphatidylethanolamine 2-acylhydrolase, EC 3.1.1.4
   H2O + Phosphatidylethanolamine <-> L-2-Lysophosphatidylethanolamine + Carboxylic acid + H+  (cytosol)
   Genes: bsem:WJ12_16300

18. Phosphatidylserine 1-acylhydrolase, EC 3.1.1.32
   H2O + ps_BS <-> 2-Acyl-sn-glycero-3-phosphoserine + Carboxylic acid + H+  (cytosol)
   Genes: bsem:WJ12_16300

19. Phosphatidylethanolamine 1-acylhydrolase, EC 3.1.1.32
   H2O + Phosphatidylethanolamine <-> L-1-Lysophosphatidylethanolamine + Carboxylic acid + H+  (cytosol)
   Genes: bsem:WJ12_16300

20. Phosphatidylcholine 2-acylhydrolase, EC 3.1.1.4
   Lecithin + H2O <-> 2-Lysolecithin + Fatty acid + H+  (cytosol)
   Genes: bsem:WJ12_16300

21. Phosphatidylcholine 1-acylhydrolase, EC 3.1.1.32
   H2O + Lecithin <-> 3-Lysolecithin + H+ + Fatty acid  (cytosol)
   Genes: bsem:WJ12_16300

Genes: xph:XppCFBP6546_13635, roc:HF520_12295, csep:CP523_07045, cpe:CPE0754, caba:SBC2_45820, tsg:HLK68_02260, anr:Ana3638_18280, bths:CNY62_10910, roc:HF520_10280, cdc:CD196_1271, cchv:BTM20_11215, cdf:CD630_16660, carg:RSJ17_11945, psor:RSJ16_08115, psor:RSJ16_05515, lbi:LEPBI_I2554, lwl:FHG68_12300, lil:LA_2616, lbl:LBL_1850, bsem:WJ12_16300, fpei:C4N17_08295, roc:HF520_09960, cdf:CD630_21350, pla:Plav_1139, tee:Tel_01060, anc:GBB76_04050, esr:ES1_01600, bpro:PMF13cell1_05160, psor:RSJ16_15550, roc:HF520_08805, cbut:ATN24_00355

Subsystem: Glycerophospholipid metabolism